One subsystem of EMBL GEMs Zhongshania aliphaticivorans SM2, a genome-scale metabolic model of Zhongshania aliphaticivorans SM2: 3 reactions and 3 genes.
The model file names no subsystems; reactions are grouped by the subsystem or pathway that their identifiers have in BiGG, VMH, KEGG or MetaCyc, so a group may be only a fragment of its pathway.

- D-Glyceraldehyde + H+ + NADPH -> Glycerol + NADP+ in the cytosol. Alcohol dehydrogenase  glycerol  NADP (EC 1.1.1.72), encoded by AZF00_RS16280 [WP_008252214_1].
- ATP + Dihydroxyacetone -> ADP + Dihydroxyacetone phosphate + H+ in the cytosol. Dihydroxyacetone kinase (EC 2.7.1.29), encoded by AZF00_RS13075 [WP_008248651_1].
- D-Glyceraldehyde + H2O + NAD+ -> (R)-Glycerate + 2 H+ + NADH in the cytosol. D-Glyceraldehyde dehydrogenase (EC 1.2.1.3), encoded by WP_040802474.1.

Genes: AZF00_RS16280, AZF00_RS13075, WP_040802474.1

Subsystem: Glycerolipid metabolism